# Cell cycle organisation > cytokinesis > phragmoplast disassembly > Katanin ATP-dependent microtubule severing complex > regulatory component

Organism: Carica papaya
Source: MapMan bin assignment (PLAZA 5.0)

Genes assigned to this bin (2):
- Cpa.g.sc248.8
- Cpa.g.sc27.95

Identifier: 13.4.4.2.2
Parent bin: Cell cycle organisation > cytokinesis > phragmoplast disassembly > Katanin ATP-dependent microtubule severing complex
